Organism: Burkholderia reimsis. Proteins placed by automatic annotation (unreviewed entries).

Sub-pathway: alpha-ribazole from 5,6-dimethylbenzimidazole
Step 1 of 2: nicotinate-nucleotide--dimethylbenzimidazole phosphoribosyltransferase (EC 2.4.2.21). Genes: cobT (DPV79_11765, A0A365QWN4)
  5,6-dimethylbenzimidazole + nicotinate beta-D-ribonucleotide = alpha-ribazole 5'-phosphate + nicotinate + H(+) [RHEA:11196]

Pathway: alpha-ribazole biosynthesis (nucleoside biosynthesis) in Burkholderia reimsis.
